Oxsr1
Organism: Rattus norvegicus (translated from human by orthology)
Modification: phosphorylation
Evidence: text mining, prediction, high-throughput screens or automatic expansion of pathway diagrams; not curated as such by hand; the effect may be indirect
Protein name: Serine/threonine-protein kinase OSR1

Proteins and sites reported downstream:
- Slc12a5: Thr6 [REACH; PMID 32413057]; Thr906 [REACH; PMID 24567703]; Thr1007 [REACH, Sparser; PMID 24567703, 26142773, 30842727, 32413057]